Lyases: aTP-independent chelatases (EC 4.98) in the metabolic network rhea_SCHPO of Schizosaccharomyces pombe (strain 972 / ATCC 24843) (Fission yeast)

- protoporphyrin ferrochelatase: protoporphyrin IX + Fe(2+) <=> heme b + 2 H(+) [generic compartment 1]. Genes: hem15. EC 4.98.1.1
